Gluconeogenesis in Roseovarius nubinhibens ISM

Class: Carbohydrate biosynthesis. Proteins placed by automatic annotation (unreviewed entries).

Member: glucose-6-phosphate isomerase (EC 5.3.1.9). Genes: pgi (ISM_16490, A3SPU2)
  alpha-D-glucose 6-phosphate = beta-D-fructose 6-phosphate [RHEA:11816]
Member: triose-phosphate isomerase (EC 5.3.1.1). Genes: tpiA (ISM_15455, A3SP85)
  D-glyceraldehyde 3-phosphate = dihydroxyacetone phosphate [RHEA:18585]
Member: phosphoenolpyruvate carboxykinase (ATP) (EC 4.1.1.49). Genes: pckA (ISM_13535, A3SN51)
  oxaloacetate + ATP = phosphoenolpyruvate + ADP + CO2 [RHEA:18617]
Member: pyruvate carboxylase (EC 6.4.1.1). Genes: ISM_16910 (A3SQ26)
  hydrogencarbonate + pyruvate + ATP = oxaloacetate + ADP + phosphate + H(+) [RHEA:20844]
